Organism: Glycine max
Source: PlantGSEA

Genes (106):
- Glyma01g34190
- Glyma02g09580
- Glyma02g09860
- Glyma02g17310
- Glyma02g35190
- Glyma02g41260
- Glyma02g44500
- Glyma02g46970
- Glyma02g47380
- Glyma03g18670
- Glyma03g22710
- Glyma03g33490
- Glyma03g36140
- Glyma03g39910
- Glyma04g33820
- Glyma04g37290
- Glyma04g38860
- Glyma05g07750
- Glyma05g15680
- Glyma05g29970
- Glyma05g31680
- Glyma05g32680
- Glyma06g04160
- Glyma06g17780
- Glyma06g23240
- Glyma06g46850
- Glyma07g04050
- Glyma07g04870
- Glyma07g09890
- Glyma07g29710
- Glyma07g37840
- Glyma07g39820
- Glyma08g00330
- Glyma08g13090
- Glyma08g14930
- Glyma08g15700
- Glyma08g17630
- Glyma08g23080
- Glyma08g44140
- Glyma08g45030
- Glyma09g01650
- Glyma09g02770
- Glyma09g05150
- Glyma09g07960
- Glyma09g14630
- Glyma09g28670
- Glyma09g31920
- Glyma10g02480
- Glyma10g05610
- Glyma10g10240
- Glyma10g29440
- Glyma10g29690
- Glyma10g33550
- Glyma10g39100
- Glyma11g18190
- Glyma11g18960
- Glyma11g20740
- Glyma11g29860
- Glyma11g37130
- Glyma12g02950
- Glyma12g07390
- Glyma12g07470
- Glyma12g09520
- Glyma12g34510
- Glyma12g36540
- Glyma13g10690
- Glyma13g16770
- Glyma13g25860
- Glyma13g27230
- Glyma13g27770
- Glyma13g27780
- Glyma13g27790
- Glyma13g35980
- Glyma13g42240
- Glyma14g01360
- Glyma14g04320
- Glyma14g39630
- Glyma15g03170
- Glyma15g12570
- Glyma15g13660
- Glyma15g14260
- Glyma15g16460
- Glyma15g18970
- Glyma15g21350
- Glyma15g34470
- Glyma15g36170
- Glyma16g00690
- Glyma16g01450
- Glyma17g00950
- Glyma17g02810
- Glyma17g05920
- Glyma17g13260
- Glyma17g30830
- Glyma18g01040
- Glyma18g07890
- Glyma18g08620
- Glyma18g15720
- Glyma18g22900
- Glyma19g36220
- Glyma19g38800
- Glyma19g41280
- Glyma19g42460
- Glyma20g00240
- Glyma20g34050
- Glyma20g37620
- Glyma20g37870

Gene list: CCAAT
CCAAT Transcription Factor Gene Family
